Murein Biosynthesis in Friedmanniella flava CGMCC 4 6856
Subsystem of EMBL GEMs Friedmanniella flava CGMCC 4 6856, a genome-scale metabolic model of Friedmanniella flava CGMCC 4 6856. It holds 7 reactions and 5 genes.
The model file names no subsystems; reactions are grouped by the subsystem or pathway that their identifiers have in BiGG, VMH, KEGG or MetaCyc, so a group may be only a fragment of its pathway.

1. Murein polymerizing transglycosylase
   2 Undecaprenyl-diphospho-N-acetylmuramoyl-(N-acetylglucosamine)-L-ala-D-glu-meso-2,6-diaminopimeloyl-D-ala-D-ala [cytosol] => 2 H+ [cytosol] + 2 Undecaprenyl diphosphate [cytosol] + Two linked disacharide pentapeptide murein units (uncrosslinked, middle of chain) [periplasm]
   Genes: WP_091179726.1 or WP_091180313.1

2. Murein crosslinking transpeptidase 1A:(A2pm->D-ala) (periplasm)
   Two linked disacharide pentapeptide murein units (uncrosslinked, middle of chain) => D-Alanine + Two disacharide linked murein units, pentapeptide crosslinked tetrapeptide (A2pm->D-ala) (middle of chain)  (periplasm)
   Genes: WP_091177786.1

3. Murein D,D-carboxypeptidase (murein5px4p) (periplasm), EC 3.4.16.4
   H2O + Two disacharide linked murein units, pentapeptide crosslinked tetrapeptide (A2pm->D-ala) (middle of chain) => D-Alanine + Two disacharide linked murein units, tetrapeptide corsslinked tetrapeptide (A2pm->D-ala) (middle of chain)  (periplasm)
   Genes: WP_091177236.1 or WP_091183177.1

4. Murein crosslinking transpeptidase 1B:(A2pm->A2pm) (periplasm)
   Two linked disacharide pentapeptide murein units (uncrosslinked, middle of chain) => D-Alanyl-D-alanine + Two disacharide linked murein units, pentapeptide corsslinked tripeptide (A2pm->A2pm) (middle of chain)  (periplasm)
   Genes: WP_091177786.1

5. Murein L,D-carboxypeptidase (murein5px3p) (periplasm), EC 3.4.17.13
   H2O + Two disacharide linked murein units, pentapeptide corsslinked tripeptide (A2pm->A2pm) (middle of chain) => D-Alanyl-D-alanine + Two disacharide linked murein units, tripeptide crosslinked tripeptide (A2pm->A2pm) (middle of chain)  (periplasm)

6. Murein D,D-carboxypeptidase (murein5p5p) (periplasm), EC 3.4.16.4
   H2O + Two linked disacharide pentapeptide murein units (uncrosslinked, middle of chain) => D-Alanine + Two linked disacharide pentapeptide and tetrapeptide murein units (uncrosslinked, middle of chain)  (periplasm)
   Genes: WP_091177236.1 or WP_091183177.1

7. Murein D,D-carboxypeptidase (murein5p4p) (periplasm), EC 3.4.16.4
   H2O + Two linked disacharide pentapeptide and tetrapeptide murein units (uncrosslinked, middle of chain) => D-Alanine + Two linked disacharide tetrapeptide murein units (uncrosslinked, middle of chain)  (periplasm)
   Genes: WP_091177236.1 or WP_091183177.1

Genes: WP_091177786.1, WP_091177236.1, WP_091183177.1, WP_091179726.1, WP_091180313.1